RNA biosynthesis > DNA-dependent RNA polymerase (Pol) complexes > Pol I-V shared regulatory components > subunit 11
Populus trichocarpa, MapMan bin assignment (PLAZA 5.0)

Identifier: 15.1.6.9
Parent bin: RNA biosynthesis > DNA-dependent RNA polymerase (Pol) complexes > Pol I-V shared regulatory components

Genes assigned to this bin (2):
- LOC7475018 (DNA-directed RNA polymerases II, IV and V subunit 11)
- LOC7485677 (uncharacterized LOC7485677)
